AGORA2 Leminorella grimontii ATCC 33999: Purine catabolism
Organism: Leminorella grimontii ATCC 33999
10 reactions and 9 genes.
Reactions are grouped by the subsystem they have in other AGORA2 strains.

- 5-amino-1-(5-phospho-D-ribosyl)imidazole-4-carboxylate + H+ → 5-amino-1-(5-phospho-D-ribosyl)imidazole + CO2 in the cytoplasm. 5aizc decarboxylase (EC 4.1.1.21), encoded by (g.206563.CDS.351 and g.206563.CDS.260) or g.206563.CDS.351 or g.206563.CDS.260.
- Adenosine + H2O → Adenine + D-ribose in the cytoplasm. adenosine hydrolase (EC 3.2.2.8), encoded by g.206563.CDS.1804 or g.206563.CDS.859 or g.206563.CDS.297.
- 2-deoxyadenosine + phosphate ⇌ 2-Deoxy-D-ribose 1-phosphate + Adenine in the cytoplasm. Purine-Nucleoside Phosphorylase (Deoxyadenosine) (EC 2.4.2.1), encoded by g.206563.CDS.1752.
- Deoxyguanosine + phosphate ⇌ 2-Deoxy-D-ribose 1-phosphate + Guanine in the cytoplasm. Purine-Nucleoside Phosphorylase (Deoxyguanosine) (EC 2.4.2.1, 2.4.2.4), encoded by g.206563.CDS.1752.
- Deoxyinosine + phosphate ⇌ 2-Deoxy-D-ribose 1-phosphate + Hypoxanthine in the cytoplasm. Purine-Nucleoside Phosphorylase (Deoxyinosine) (EC 2.4.2.1, 2.4.2.4), encoded by g.206563.CDS.1752.
- Inosine + phosphate ⇌ Hypoxanthine + alpha-D-Ribose 1-phosphate in the cytoplasm. Purine-Nucleoside Phosphorylase (Inosine) (EC 2.4.2.1, 2.4.2.15), encoded by g.206563.CDS.1752.
- Guanosine + phosphate ⇌ Guanine + alpha-D-Ribose 1-phosphate in the cytoplasm. Purine-Nucleoside Phosphorylase (Guanosine) (EC 2.4.2.1, 2.4.2.15), encoded by g.206563.CDS.1752.
- NAD+ + (-)-Ureidoglycolate → H+ + NADH + Oxalureate in the cytoplasm. ureidoglycolate dehydrogenase (EC 1.1.1.154), encoded by g.206563.CDS.2032 or g.206563.CDS.2032.
- NADP+ + (-)-Ureidoglycolate ⇌ H+ + NADPH + Oxalureate in the cytoplasm. (S)-urdglyc[c]:nad[c]P+ oxidoreductase (EC 1.1.1.154), encoded by g.206563.CDS.2032 or g.206563.CDS.2032.
- 5-Phospho-alpha-D-ribose 1-diphosphate + Xanthine → Diphosphate + Xanthosine 5-phosphate in the cytoplasm. xanthine phosphoribosyltransferase (EC 2.4.2.22, 2.4.2.8), encoded by g.206563.CDS.1964 or g.206563.CDS.3547.

Genes: g.206563.CDS.351, g.206563.CDS.260, g.206563.CDS.1804, g.206563.CDS.859, g.206563.CDS.297, g.206563.CDS.1752, g.206563.CDS.2032, g.206563.CDS.1964, g.206563.CDS.3547